# Cc02_g14070 targets

Organism: Coffea canephora
Source: PlantRegMap
Method: promoter scan with the factor's binding motif, no further support

Genes with the motif in their promoter (239):
Cc00_g00510 Cc00_g03710 Cc00_g05280 Cc00_g06300 Cc00_g08260 Cc00_g09750 Cc00_g10390 Cc00_g10680 Cc00_g11870 Cc00_g12930 Cc00_g13650 Cc00_g13830 Cc00_g15430 Cc00_g15450 Cc00_g15700 Cc00_g16200 Cc00_g16210 Cc00_g17990 Cc00_g19710 Cc00_g19750 Cc00_g19760 Cc00_g19990 Cc00_g20410 Cc00_g22090 Cc00_g23330
Cc00_g23870 Cc00_g24310 Cc00_g25180 Cc00_g25650 Cc00_g26220 Cc00_g26480 Cc00_g28740 Cc00_g29190 Cc00_g29780 Cc00_g30320 Cc00_g30460 Cc00_g30510 Cc00_g34390 Cc00_g34960 Cc00_g35410 Cc01_g00260 Cc01_g01820 Cc01_g02930 Cc01_g04190 Cc01_g06530 Cc01_g07680 Cc01_g10020 Cc01_g12630 Cc01_g14790 Cc01_g15080
Cc01_g17750 Cc01_g19480 Cc02_g01660 Cc02_g02390 Cc02_g02830 Cc02_g03610 Cc02_g05640 Cc02_g08930 Cc02_g09990 Cc02_g11050 Cc02_g11410 Cc02_g13730 Cc02_g14210 Cc02_g16050 Cc02_g16760 Cc02_g17600 Cc02_g18630 Cc02_g18860 Cc02_g18960 Cc02_g20690 Cc02_g20800 Cc02_g21810 Cc02_g23940 Cc02_g24430 Cc02_g25580
Cc02_g25900 Cc02_g27660 Cc02_g28680 Cc02_g30620 Cc02_g30730 Cc02_g32000 Cc02_g32990 Cc02_g33490 Cc02_g35820 Cc02_g35870 Cc02_g36520 Cc02_g36920 Cc02_g36930 Cc02_g37600 Cc02_g38050 Cc02_g39420 Cc03_g00460 Cc03_g01510 Cc03_g01520 Cc03_g04610 Cc03_g05490 Cc03_g06160 Cc03_g07920 Cc03_g09920 Cc03_g10300
Cc03_g11260 Cc03_g11690 Cc03_g11730 Cc03_g12490 Cc03_g12700 Cc03_g12710 Cc03_g12760 Cc03_g12790 Cc03_g13720 Cc03_g14010 Cc03_g14560 Cc03_g15860 Cc03_g15880 Cc04_g03910 Cc04_g08080 Cc04_g08650 Cc04_g09720 Cc04_g11500 Cc04_g11830 Cc04_g11900 Cc04_g11950 Cc04_g13260 Cc04_g13370 Cc04_g13430 Cc04_g15240
Cc04_g15730 Cc04_g16090 Cc04_g17200 Cc05_g00990 Cc05_g01350 Cc05_g04350 Cc05_g07330 Cc05_g12170 Cc05_g14090 Cc05_g15290 Cc06_g00330 Cc06_g00400 Cc06_g00810 Cc06_g02750 Cc06_g03300 Cc06_g03460 Cc06_g04440 Cc06_g05240 Cc06_g05510 Cc06_g07140 Cc06_g07640 Cc06_g09650 Cc06_g10680 Cc06_g11410 Cc06_g12370
Cc06_g12540 Cc06_g14610 Cc06_g15550 Cc06_g15980 Cc06_g17210 Cc06_g17890 Cc06_g20600 Cc06_g20710 Cc06_g22320 Cc06_g23360 Cc07_g00160 Cc07_g00620 Cc07_g02720 Cc07_g03450 Cc07_g04680 Cc07_g04890 Cc07_g05340 Cc07_g06130 Cc07_g06370 Cc07_g07230 Cc07_g09420 Cc07_g10640 Cc07_g11640 Cc07_g11970 Cc07_g11980
Cc07_g12400 Cc07_g13860 Cc07_g15160 Cc07_g16280 Cc07_g16350 Cc07_g17290 Cc07_g18010 Cc07_g19480 Cc07_g19620 Cc07_g20670 Cc08_g00340 Cc08_g01550 Cc08_g02330 Cc08_g02850 Cc08_g04420 Cc08_g04430 Cc08_g09420 Cc08_g10650 Cc08_g11000 Cc08_g12250 Cc08_g14780 Cc08_g15800 Cc08_g17030 Cc09_g01010 Cc09_g02210
Cc09_g04070 Cc09_g04430 Cc09_g04630 Cc09_g06870 Cc09_g08900 Cc09_g10390 Cc09_g10480 Cc09_g10840 Cc10_g00390 Cc10_g01880 Cc10_g01930 Cc10_g02130 Cc10_g03110 Cc10_g03700 Cc10_g04110 Cc10_g05020 Cc10_g05570 Cc10_g05620 Cc10_g07730 Cc10_g09120 Cc10_g10060 Cc10_g10810 Cc10_g13260 Cc10_g15430 Cc10_g15460
Cc11_g02180 Cc11_g03030 Cc11_g03550 Cc11_g05120 Cc11_g06040 Cc11_g07830 Cc11_g08150 Cc11_g13950 Cc11_g14060 Cc11_g15720 Cc11_g15800 Cc11_g16000 Cc11_g17010 Cc11_g17040
